# Bacterial secretion system - Thermovibrio ammonificans
KEGG pathway tam03070
Organism: Thermovibrio ammonificans (Prokaryotes > Bacteria > Aquificota > Thermovibrio)
Projected from a reference pathway through KEGG orthologs, so not all of it need apply to this organism.
Class: Environmental Information Processing > Membrane transport

## Genes
  Theam_1130: outer membrane efflux protein [K12340]
  Theam_0862: outer membrane efflux protein [K12340]
  Theam_0896: general secretion pathway protein D [K02453]
  Theam_0895: general secretion pathway protein C [K02452]
  Theam_1800: Type II secretion system F domain protein [K02455]
  Theam_0898: Type II secretion system F domain protein [K02455]
  Theam_1801: hypothetical protein [K02456]
  Theam_1098: general secretion pathway protein G [K02456]
  Theam_1516: hypothetical protein [K02460]
  Theam_1514: hypothetical protein [K02462]
  Theam_0897: general secretory pathway protein E [K02454; EC 7.4.2.8]
  Theam_0820: protein-export membrane protein SecD [K03072]
  Theam_0819: protein-export membrane protein SecF [K03074]
  Theam_1585: preprotein translocase, SecE subunit [K03073]
  Theam_0653: preprotein translocase, SecG subunit [K03075]
  Theam_0277: preprotein translocase, SecY subunit [K03076]
  Theam_0473: membrane protein insertase, YidC/Oxa1 family [K03217]
  Theam_1081: preprotein translocase, SecA subunit [K03070; EC 7.4.2.8]
  Theam_0884: signal recognition particle-docking protein FtsY [K03110]
  Theam_1297: signal recognition particle protein [K03106; EC 3.6.5.4]
  Theam_0437: twin-arginine translocation protein, TatA/E family subunit [K03116]
  Theam_0438: Sec-independent protein translocase, TatC subunit [K03118]
